KDO(2)-lipid A biosynthesis in Affinirhizobium straminoryzae

Class: Glycolipid biosynthesis. Proteins placed by automatic annotation (unreviewed entries).

Other members. Genes: acpP (FNA46_12765, A0A549T9Q1), FNA46_08075 (A0A549TD72)
